Lipid A biosynthesis in Paenimyroides aestuarii SCSIO 72103

Genome GCF_024628805.1 (Bacteroidota); 9 of 9 orthologous groups present.

- LpxA, Acyl-[acyl carrier protein]--UDP-N-acetylglucosamine O-acyltransferase (COG1043; EC 2.3.1.129): NPX36_RS12960 (WP_257499146.1, 261 aa)
- LpxC, UDP-3-O-acyl-N-acetylglucosamine deacetylase (COG0774; EC 3.5.1.108): NPX36_RS12965 (WP_257499147.1, 462 aa)
- LpxD, UDP-3-O-[3-hydroxymyristoyl] glucosamine N-acyltransferase (COG1044; EC 2.3.1.191): NPX36_RS07535 (WP_257498125.1, 332 aa), NPX36_RS12950 (WP_257499144.1, 303 aa), NPX36_RS12970 (WP_257499148.1, 344 aa)
- LpxB, Lipid A disaccharide synthetase (COG0763; EC 2.4.1.182): NPX36_RS08730 (WP_257498354.1, 372 aa)
- LpxK, Tetraacyldisaccharide-1-P 4'-kinase (Lipid A 4'-kinase) (COG1663; EC 2.7.1.130): NPX36_RS00140 (WP_257499428.1, 332 aa)
- KdsA, 3-deoxy-D-manno-octulosonic acid (KDO) 8-phosphate synthase (COG2877; EC 2.5.1.55): NPX36_RS12650 (WP_257499085.1, 272 aa)
- KdsB, CMP-2-keto-3-deoxyoctulosonic acid synthetase (COG1212; EC 2.7.7.38): NPX36_RS08450 (WP_257498297.1, 245 aa)
- KdtA, 3-deoxy-D-manno-octulosonic-acid transferase (COG1519; EC 2.4.99.12;EC 2.4.99.13): NPX36_RS10195 (WP_317618257.1, 390 aa)
- LpxP, Palmitoleoyl-ACP: Kdo2-lipid-IV acyltransferase (COG1560; EC 2.3.1.242): NPX36_RS13035 (WP_257499160.1, 297 aa)
